# Dca37232 targets

Organism: Dianthus caryophyllus
Source: PlantRegMap
Method: promoter scan with the factor's binding motif, no further support

Genes with the motif in their promoter (720):
Dca9683, Dca105, Dca6034, Dca25851, Dca21839, Dca35440, Dca36784, Dca45303, Dca34397, Dca17745, Dca47038, Dca56068, Dca47656, Dca22885, Dca6059, Dca44853, Dca54805, Dca45223, Dca61097, Dca23327, Dca43747, Dca42024, Dca18959, Dca33854, Dca14727,
Dca27649, Dca14170, Dca59985, Dca12141, Dca28817, Dca11554, Dca12867, Dca57602, Dca360, Dca27159, Dca33825, Dca17073, Dca43806, Dca20885, Dca55409, Dca156, Dca12822, Dca3877, Dca41346, Dca37116, Dca37880, Dca42090, Dca5860, Dca54166, Dca52949,
Dca35522, Dca36597, Dca60124, Dca33873, Dca17329, Dca58371, Dca51887, Dca54699, Dca26624, Dca6411, Dca62066, Dca6559, Dca18553, Dca17782, Dca10927, Dca24866, Dca4865, Dca55055, Dca25035, Dca56267, Dca59425, Dca54287, Dca61674, Dca34979, Dca27614,
Dca13327, Dca49228, Dca3514, Dca27375, Dca44827, Dca43330, Dca20660, Dca14063, Dca7214, Dca2647, Dca8304, Dca52071, Dca25488, Dca58967, Dca47282, Dca36234, Dca29091, Dca43530, Dca29319, Dca37378, Dca16264, Dca41987, Dca48894, Dca20031, Dca19677,
Dca54441, Dca44912, Dca17524, Dca14337, Dca44439, Dca49197, Dca24467, Dca27417, Dca39511, Dca22349, Dca52944, Dca34815, Dca16938, Dca35144, Dca21809, Dca14834, Dca20224, Dca55343, Dca43267, Dca15807, Dca10461, Dca44846, Dca50056, Dca8193, Dca23279,
Dca14877, Dca54991, Dca62608, Dca29565, Dca31914, Dca35359, Dca43991, Dca20943, Dca55686, Dca58273, Dca57608, Dca24612, Dca45835, Dca23211, Dca47564, Dca46069, Dca5960, Dca29283, Dca34474, Dca32179, Dca1361, Dca19351, Dca19223, Dca61899, Dca53269,
Dca40182, Dca724, Dca55116, Dca58642, Dca60382, Dca52204, Dca57927, Dca44634, Dca2168, Dca23869, Dca15208, Dca53901, Dca34987, Dca4954, Dca24516, Dca60670, Dca5256, Dca4296, Dca9108, Dca57794, Dca38267, Dca9610, Dca35732, Dca55647, Dca46426,
Dca52598, Dca37565, Dca15481, Dca17118, Dca27740, Dca51326, Dca54201, Dca27557, Dca57280, Dca43065, Dca55738, Dca24058, Dca8300, Dca40224, Dca31281, Dca62588, Dca40332, Dca8557, Dca18266, Dca46461, Dca10493, Dca6212, Dca47615, Dca9082, Dca37851,
Dca46685, Dca6162, Dca6127, Dca36528, Dca54780, Dca13796, Dca61594, Dca34431, Dca54722, Dca41524, Dca50286, Dca14476, Dca18563, Dca45892, Dca47002, Dca46970, Dca46325, Dca20411, Dca547, Dca22085, Dca59395, Dca30654, Dca21036, Dca54019, Dca39081,
Dca33658, Dca17544, Dca49624, Dca17606, Dca61174, Dca23284, Dca27944, Dca1143, Dca42769, Dca22296, Dca32078, Dca60407, Dca30202, Dca10236, Dca34883, Dca30352, Dca24726, Dca53626, Dca19844, Dca49350, Dca33869, Dca6344, Dca44211, Dca41513, Dca1664,
Dca42777, Dca61430, Dca48161, Dca13581, Dca57693, Dca39298, Dca37263, Dca1520, Dca47433, Dca44644, Dca14094, Dca61799, Dca33285, Dca4778, Dca46301, Dca40314, Dca21317, Dca45613, Dca31078, Dca4233, Dca59313, Dca57675, Dca55204, Dca57387, Dca32107,
Dca14368, Dca20323, Dca9287, Dca4124, Dca10767, Dca59095, Dca36612, Dca35894, Dca60389, Dca4392, Dca39517, Dca18335, Dca17869, Dca23226, Dca3344, Dca468, Dca17875, Dca25391, Dca7983, Dca15638, Dca18800, Dca57799, Dca10560, Dca37472, Dca25763,
Dca8018, Dca25846, Dca28036, Dca9304, Dca59304, Dca41166, Dca58852, Dca30760, Dca45662, Dca60651, Dca25116, Dca29711, Dca8499, Dca53374, Dca15004, Dca16144, Dca50678, Dca45307, Dca6733, Dca37855, Dca61028, Dca49721, Dca3711, Dca4844, Dca20905,
Dca1785, Dca57630, Dca11650, Dca4419, Dca32630, Dca43157, Dca52475, Dca2660, Dca45006, Dca47247, Dca27335, Dca24635, Dca60722, Dca44408, Dca19127, Dca6946, Dca47901, Dca30715, Dca55673, Dca14677, Dca18133, Dca23051, Dca42782, Dca13537, Dca3310,
Dca14864, Dca52591, Dca32445, Dca55930, Dca5616, Dca31159, Dca7053, Dca7213, Dca30444, Dca35409, Dca16774, Dca53189, Dca60623, Dca21396, Dca45723, Dca16814, Dca17744, Dca43626, Dca48090, Dca11208, Dca15834, Dca53062, Dca7948, Dca31282, Dca43955,
Dca43668, Dca25831, Dca53992, Dca44185, Dca20298, Dca53845, Dca29095, Dca25737, Dca13193, Dca58554, Dca10730, Dca12015, Dca1793, Dca31608, Dca19797, Dca7413, Dca12801, Dca47963, Dca48444, Dca21224, Dca11596, Dca40060, Dca14679, Dca15491, Dca5226,
Dca47891, Dca10963, Dca1214, Dca32295, Dca43311, Dca40687, Dca61613, Dca16551, Dca25051, Dca34927, Dca10971, Dca12442, Dca38943, Dca45449, Dca1802, Dca54883, Dca4103, Dca47459, Dca47736, Dca5197, Dca56793, Dca18006, Dca38272, Dca13195, Dca50613,
Dca12388, Dca41537, Dca16427, Dca21498, Dca36799, Dca12244, Dca50807, Dca61986, Dca60393, Dca40218, Dca7643, Dca14867, Dca38073, Dca36522, Dca26306, Dca28455, Dca6934, Dca50681, Dca28608, Dca26951, Dca22697, Dca18882, Dca2575, Dca52787, Dca23691,
Dca23790, Dca61478, Dca55036, Dca15085, Dca45573, Dca26931, Dca20417, Dca52067, Dca44953, Dca25205, Dca37977, Dca34195, Dca57565, Dca7048, Dca830, Dca3491, Dca20302, Dca15384, Dca25385, Dca11334, Dca55790, Dca35771, Dca14513, Dca27953, Dca28506,
Dca27483, Dca3621, Dca61498, Dca13900, Dca545, Dca36411, Dca13797, Dca12846, Dca13296, Dca61091, Dca17239, Dca49915, Dca4786, Dca55024, Dca22759, Dca21932, Dca57558, Dca10512, Dca57719, Dca20666, Dca59209, Dca26107, Dca62298, Dca18715, Dca11604,
Dca3874, Dca17024, Dca30264, Dca22149, Dca24194, Dca15805, Dca19818, Dca40515, Dca16160, Dca39180, Dca38274, Dca18983, Dca9727, Dca54123, Dca52299, Dca43461, Dca19798, Dca18529, Dca56268, Dca3597, Dca484, Dca34935, Dca49543, Dca21674, Dca61709,
Dca8625, Dca47010, Dca43355, Dca40896, Dca24905, Dca44899, Dca1271, Dca21488, Dca51960, Dca492, Dca19057, Dca27688, Dca26165, Dca59942, Dca39945, Dca25800, Dca5981, Dca37919, Dca57692, Dca59997, Dca53054, Dca13458, Dca14642, Dca5394, Dca46690,
Dca56705, Dca39002, Dca7640, Dca15907, Dca4353, Dca10514, Dca28765, Dca11309, Dca45085, Dca24920, Dca9324, Dca29504, Dca20158, Dca59862, Dca23680, Dca41600, Dca27298, Dca13054, Dca43440, Dca40675, Dca13221, Dca30596, Dca48991, Dca48377, Dca39662,
Dca32527, Dca55544, Dca46169, Dca7382, Dca27379, Dca20042, Dca40554, Dca34825, Dca56437, Dca8544, Dca32648, Dca35501, Dca13577, Dca46067, Dca40032, Dca31593, Dca542, Dca34527, Dca14138, Dca37863, Dca51890, Dca9303, Dca6260, Dca52737, Dca24348,
Dca53350, Dca7306, Dca26245, Dca13571, Dca9133, Dca36936, Dca56299, Dca37801, Dca59982, Dca19419, Dca21406, Dca46139, Dca33338, Dca54052, Dca40388, Dca42614, Dca45558, Dca24544, Dca7881, Dca19013, Dca39596, Dca49592, Dca46733, Dca36418, Dca59887,
Dca46165, Dca53211, Dca8424, Dca8109, Dca34722, Dca50612, Dca52370, Dca34741, Dca38990, Dca40468, Dca3203, Dca44226, Dca28290, Dca25674, Dca50845, Dca7995, Dca55391, Dca62317, Dca37050, Dca26145, Dca47609, Dca20944, Dca19941, Dca30476, Dca6703,
Dca18920, Dca58953, Dca32471, Dca48868, Dca3570, Dca29888, Dca12852, Dca18428, Dca34302, Dca20032, Dca23929, Dca51418, Dca28631, Dca45796, Dca44911, Dca52586, Dca23833, Dca61673, Dca20731, Dca23871, Dca42697, Dca34462, Dca38248, Dca3214, Dca31599,
Dca38643, Dca19226, Dca36289, Dca22380, Dca43507, Dca59714, Dca38315, Dca43260, Dca19681, Dca10119, Dca28912, Dca35083, Dca22354, Dca42112, Dca37372, Dca49542, Dca31846, Dca37687, Dca21409, Dca17237, Dca34142, Dca15488, Dca40257, Dca32937, Dca11860,
Dca28209, Dca41669, Dca48260, Dca386, Dca39498, Dca42314, Dca46567, Dca34761, Dca61519, Dca35089, Dca57149, Dca61902, Dca57096, Dca33815, Dca27922, Dca40164, Dca31746, Dca50498, Dca54144, Dca6168
